folate polyglutamylation

Organism: Streptococcus pneumoniae Taiwan19F-14
Source: SPNE487213Cyc 17.0 (computationally predicted pathway/genome database)

Reactions in order:
1. L-serine + tetrahydrofolate <=> 5,10-methylenetetrahydrofolate + glycine + H2O (EC 2.1.2.1; GLYOHMETRANS-RXN)
   enzyme: serine hydroxymethyltransferase, encoded by glyA (SPT_1076); located in cytoplasm
2. ATP + formate + tetrahydrofolate <=> ADP + phosphate + 10-formyl-tetrahydrofolate (EC 6.3.4.3; FORMATETHFLIG-RXN)
   enzyme: formate--tetrahydrofolate ligase, encoded by fhs (SPT_0999); located in cytoplasm
3. an N10-formyl-tetrahydrofolate + L-glutamate + ATP => an N10-formyl-tetrahydrofolate + ADP + phosphate (EC 6.3.2.17; FORMYLTHFGLUSYNTH-RXN)
   enzyme: folylpolyglutamate synthase, encoded by SPT_0336; located in cytoplasm
4. a 5,10-methylene-tetrahydrofolate + L-glutamate + ATP => a 5,10-methylene-tetrahydrofolate + ADP + phosphate (EC 6.3.2.17; RXN0-2921)
   enzyme: folylpolyglutamate synthase, encoded by SPT_0336; located in cytoplasm
   follows step 1
5. a tetrahydrofolate-glutamate + L-glutamate + ATP => a tetrahydrofolate-glutamate + ADP + phosphate (EC 6.3.2.17; FOLYLPOLYGLUTAMATESYNTH-RXN)
   enzyme: folylpolyglutamate synthase, encoded by SPT_0336; located in cytoplasm

Genes (3): glyA, fhs, SPT_0336

Identifier: PWY-2161
Pathway class: Folate Biosynthesis
Evidence: computational
